# MAPK signaling pathway - Tetraodon nigroviridis (spotted green pufferfish)
KEGG pathway tng04010
Organism: Tetraodon nigroviridis (spotted green pufferfish) (Eukaryotes > Animals > Fishes > other Teleostei)
Projected from a reference pathway through KEGG orthologs, so not all of it need apply to this organism.
Class: Environmental Information Processing > Signal transduction

The mitogen-activated protein kinase (MAPK) cascade is a highly conserved module that is involved in various cellular functions, including cell proliferation, differentiation and migration. Mammals express at least four distinctly regulated groups of MAPKs, extracellular signal-related kinases (ERK)-1/2, Jun amino-terminal kinases (JNK1/2/3), p38 proteins (p38alpha/beta/gamma/delta) and ERK5, that are activated by specific MAPKKs: MEK1/2 for ERK1/2, MKK3/6 for the p38, MKK4/7 (JNKK1/2) for the JNKs, and MEK5 for ERK5. Each MAPKK, however, can be activated by more than one MAPKKK, increasing the complexity and diversity of MAPK signalling. Presumably each MAPKKK confers responsiveness to distinct stimuli. For example, activation of ERK1/2 by growth factors depends on the MAPKKK c-Raf, but other MAPKKKs may activate ERK1/2 in response to pro-inflammatory stimuli.

[Interactions and regulation (reference wiring, genes placed by orthology)]
  3',5'-Cyclic AMP activates GSTEN00024432G001 [RAPGEF2] and GSTEN00019760G001 [PKA] group (GSTEN00019760G001 [PKA], GSTEN00026232G001 [PKA], GSTEN00022860G001 [PKA], GSTEN00016205G001 [PKA]).
  GSTEN00024432G001 [RAPGEF2] activates GSTEN00003165G001 [HRAS] group (GSTEN00003165G001 [HRAS], GSTEN00021499G001 [HRAS], GSTEN00022812G001 [KRAS], GSTEN00017804G001 [RRAS2], GSTEN00014485G001 [MRAS]).
  GSTEN00003165G001 [HRAS] group activates GSTEN00013902G001 [BRAF], GSTEN00023725G001 [RAF1] and GSTEN00020048G001 [ARAF].
  GSTEN00020048G001 [ARAF] activates GSTEN00016020G001 [MAP2K1] and GSTEN00004843G001 [MAP2K2] by phosphorylation.
  GSTEN00004843G001 [MAP2K2] phosphorylates GSTEN00028566G001 [ERK]/GSTEN00021811G001 [ERK].
  GSTEN00028566G001 [ERK]/GSTEN00021811G001 [ERK] binds GSTEN00013453G001 [LAMTOR3].
  GSTEN00028566G001 [ERK]/GSTEN00021811G001 [ERK] phosphorylates GSTEN00022291G001 [MAPT], GSTEN00018347G001 [STMN1]/GSTEN00006129G001 [STMN1]/GSTEN00023831G001 [STMN1], GSTEN00033633G001 [PLA2G4], GSTEN00019259G001 [MKNK]/GSTEN00012634G001 [MKNK], GSTEN00032087G001 [RPS6KA]/GSTEN00029331G001 [RPS6KA]/GSTEN00025809G001 [RPS6KA], GSTEN00003483G001 [ELK1], GSTEN00014173G001 [ELK4] and the complex of GSTEN00031807G001 [MYC] + GSTEN00030422G001 [MAX].
  GSTEN00013453G001 [LAMTOR3] binds GSTEN00016020G001 [MAP2K1] and GSTEN00004843G001 [MAP2K2].
  GSTEN00016020G001 [MAP2K1] phosphorylates GSTEN00028566G001 [ERK]/GSTEN00021811G001 [ERK].
  GSTEN00032087G001 [RPS6KA]/GSTEN00029331G001 [RPS6KA]/GSTEN00025809G001 [RPS6KA] phosphorylates GSTEN00021675G001 [ATF4].
  GSTEN00019259G001 [MKNK]/GSTEN00012634G001 [MKNK] phosphorylates GSTEN00021675G001 [ATF4].
  GSTEN00023725G001 [RAF1] phosphorylates GSTEN00016020G001 [MAP2K1] and GSTEN00004843G001 [MAP2K2].
  GSTEN00013902G001 [BRAF] phosphorylates GSTEN00016020G001 [MAP2K1] and GSTEN00004843G001 [MAP2K2].
  GSTEN00019760G001 [PKA] group phosphorylates GSTEN00013536G001 [RAP1A]/GSTEN00023474G001 [RAP1A]/GSTEN00012332G001 [RAP1B].
  GSTEN00013536G001 [RAP1A]/GSTEN00023474G001 [RAP1A]/GSTEN00012332G001 [RAP1B] activates GSTEN00013902G001 [BRAF].
  Diacylglycerol activates GSTEN00009847G001 [PRKCB]/GSTEN00021867G001 [PRKCB]/GSTEN00015420G001 [PRKCG] and GSTEN00019760G001 [PKA] group.
  GSTEN00009847G001 [PRKCB]/GSTEN00021867G001 [PRKCB]/GSTEN00015420G001 [PRKCG] phosphorylates GSTEN00003165G001 [HRAS] group and GSTEN00023725G001 [RAF1].
  GSTEN00023728G001 [CACNA1A] group (GSTEN00023728G001 [CACNA1A], GSTEN00021312G001 [CACNA1A], GSTEN00009266G001 [CACNA1B], GSTEN00022583G001 [CACNA1D], GSTEN00027380G001 [CACNA1D], GSTEN00016193G001 [CACNA1E], GSTEN00028843G001 [CACNA1E], GSTEN00026488G001 [CACNA1F], GSTEN00023513G001 [CACNA1F], GSTEN00013197G001 [CACNA1G], GSTEN00021853G001 [CACNA1H], GSTEN00034807G001 [CACNA1I], GSTEN00023741G001 [CACNA1I], GSTEN00028107G001 [CACNA1S], GSTEN00015785G001 [CACNA1S], GSTEN00035534G001 [CACNA2D1], GSTEN00020826G001 [CACNA2D1], GSTEN00027409G001 [CACNA2D2], GSTEN00027514G001 [CACNA2D2], GSTEN00027968G001 [CACNA2D3], GSTEN00027377G001 [CACNA2D3], GSTEN00007786G001 [CACNA2D4], GSTEN00014505G001 [CACNA2D4], GSTEN00004325G001 [CACNB1], GSTEN00031767G001 [CACNB2], GSTEN00028127G001 [CACNB3], GSTEN00029194G001 [CACNB4], GSTEN00027037G001 [CACNB4], GSTEN00001995G001 [CACNG1], GSTEN00022457G001 [CACNG1], GSTEN00038173G001 [CACNG1], GSTEN00034821G001 [CACNG2], GSTEN00021237G001 [CACNG2], GSTEN00021868G001 [CACNG3], GSTEN00022459G001 [CACNG4], GSTEN00026371G001 [CACNG5], GSTEN00015423G001 [CACNG6], GSTEN00033733G001 [CACNG6], GSTEN00015421G001 [CACNG7], GSTEN00033735G001 [CACNG7], GSTEN00015422G001 [CACNG8], GSTEN00033734G001 [CACNG8]) is linked to GSTEN00021454G001 [RASGRF1] group (GSTEN00021454G001 [RASGRF1], GSTEN00035642G001 [RASGRF1], GSTEN00025307G001 [RASGRF2], GSTEN00028605G001 [RASGRF2], GSTEN00028606G001 [RASGRF2]) and GSTEN00035197G001 [RASGRP1]/GSTEN00032355G001 [RASGRP1]/GSTEN00001427G001 [RASGRP2] via Calcium cation.
  GSTEN00035197G001 [RASGRP1]/GSTEN00032355G001 [RASGRP1]/GSTEN00001427G001 [RASGRP2] activates GSTEN00003165G001 [HRAS] group.
  GSTEN00021454G001 [RASGRF1] group activates GSTEN00003165G001 [HRAS] group.
  GSTEN00024402G001 [EGF] group (GSTEN00024402G001 [EGF], GSTEN00027441G001 [TGFA], GSTEN00017026G001 [FGF1], GSTEN00033767G001 [FGF1], GSTEN00024480G001 [FGF2], GSTEN00030976G001 [FGF], GSTEN00005561G001 [FGF], GSTEN00005197G001 [FGF], GSTEN00021543G001 [FGF], GSTEN00012081G001 [FGF], GSTEN00005377G001 [FGF], GSTEN00020123G001 [FGF], GSTEN00016775G001 [FGF], GSTEN00017034G001 [FGF], GSTEN00019182G001 [FGF], GSTEN00024466G001 [FGF], GSTEN00029595G001 [FGF], GSTEN00035824G001 [FGF], GSTEN00026526G001 [FGF], GSTEN00017348G001 [FGF], GSTEN00021542G001 [FGF23], GSTEN00016774G001 [FGF23], GSTEN00033889G001 [NGFB], GSTEN00027982G001 [NGFB], GSTEN00007157G001 [BDNF], GSTEN00014675G001 [INS], GSTEN00008749G001 [INS], GSTEN00023793G001 [IGF1], GSTEN00019790G001 [IGF2], GSTEN00034853G001 [PDGFA], GSTEN00033366G001 [PDGFA], GSTEN00034840G001 [PDGFB], GSTEN00024421G001 [PDGFC_D], GSTEN00009365G001 [PDGFC_D], GSTEN00025637G001 [KITLG], GSTEN00012177G001 [VEGFA], GSTEN00017362G001 [VEGFA], GSTEN00020306G001 [PGF], GSTEN00006242G001 [VEGFC_D], GSTEN00035532G001 [HGF], GSTEN00020823G001 [HGF], GSTEN00032925G001 [ANGPT1], GSTEN00017520G001 [ANGPT2], GSTEN00030667G001 [ANGPT2], GSTEN00032578G001 [EFNA], GSTEN00032580G001 [EFNA], GSTEN00035674G001 [EFNA], GSTEN00033951G001 [EFNA], GSTEN00030897G001 [EFNA], GSTEN00008283G001 [EFNA], GSTEN00017238G001 [GDNF], GSTEN00029381G001 [GDNF], GSTEN00027733G001 [NRTN]) activates GSTEN00025328G001 [EGFR] group (GSTEN00025328G001 [EGFR], GSTEN00025331G001 [EGFR], GSTEN00027642G001 [EGFR], GSTEN00035042G001 [ERBB2], GSTEN00028067G001 [ERBB3], GSTEN00027265G001 [ERBB3], GSTEN00030469G001 [ERBB4], GSTEN00015851G001 [ERBB4], GSTEN00034863G001 [FGFR1], GSTEN00025402G001 [FGFR1], GSTEN00025098G001 [FGFR2], GSTEN00023332G001 [FGFR3], GSTEN00014622G001 [FGFR4], GSTEN00035027G001 [NGFR], GSTEN00034081G001 [NGFR], GSTEN00019520G001 [NTRK1], GSTEN00029370G001 [NTRK2], GSTEN00014464G001 [NTRK2], GSTEN00027765G001 [INSR], GSTEN00028880G001 [INSR], GSTEN00035595G001 [IGF1R], GSTEN00022424G001 [IGF1R], GSTEN00032764G001 [PDGFRA], GSTEN00026578G001 [PDGFRB], GSTEN00014570G001 [PDGFRB], GSTEN00014572G001 [CSF1R], GSTEN00026580G001 [CSF1R], GSTEN00006766G001 [KIT], GSTEN00032762G001 [KIT], GSTEN00023864G001 [FLT1], GSTEN00031226G001 [FLT1], GSTEN00017100G001 [FLT4], GSTEN00032761G001 [KDR], GSTEN00029819G001 [MET], GSTEN00020611G001 [EPHA2], GSTEN00027500G001 [EPHA2], GSTEN00024538G001 [RET]).
  GSTEN00018287G001 [SOS]/GSTEN00035791G001 [SOS]/GSTEN00008944G001 [SOS] binds GSTEN00006471G001 [GRB2].
  GSTEN00018287G001 [SOS]/GSTEN00035791G001 [SOS]/GSTEN00008944G001 [SOS] activates GSTEN00003165G001 [HRAS] group.
  GSTEN00006471G001 [GRB2] binds GSTEN00025328G001 [EGFR] group.
  GSTEN00028720G001 [RASA1] inhibits GSTEN00003165G001 [HRAS] group.
  GSTEN00003441G001 [PTPRR] group (GSTEN00003441G001 [PTPRR], GSTEN00038501G001 [PTPN5], GSTEN00026928G001 [DUSP3], GSTEN00021067G001 [DUSP3], GSTEN00011148G001 [DUSP3]) inhibits GSTEN00028566G001 [ERK]/GSTEN00021811G001 [ERK] by dephosphorylation.
  GSTEN00017097G001 [DUSP1] group (GSTEN00017097G001 [DUSP1], GSTEN00028595G001 [DUSP2S], GSTEN00024767G001 [DUSP2S], GSTEN00020021G001 [DUSP2S], GSTEN00005061G001 [DUSP2S], GSTEN00012867G001 [DUSP2S], GSTEN00027610G001 [DUSP2S], GSTEN00023717G001 [DUSP2S], GSTEN00029811G001 [DUSP6], GSTEN00030399G001 [DUSP10]) inhibits GSTEN00028566G001 [ERK]/GSTEN00021811G001 [ERK] by dephosphorylation.
  GSTEN00016340G001 [HSPA1_6_8] group (GSTEN00016340G001 [HSPA1_6_8], GSTEN00034205G001 [HSPA1_6_8], GSTEN00007190G001 [HSPA1_6_8], GSTEN00007191G001 [HSPA1_6_8], GSTEN00007193G001 [HSPA1_6_8], GSTEN00028179G001 [HSPA1_6_8]) inhibits GSTEN00019882G001 [JNK]/GSTEN00014434G001 [JNK]/GSTEN00030625G001 [JNK].
  GSTEN00019882G001 [JNK]/GSTEN00014434G001 [JNK]/GSTEN00030625G001 [JNK] binds GSTEN00021804G001 [MAPK8IP3] and GSTEN00002679G001 [CRK] group (GSTEN00002679G001 [CRK], GSTEN00002027G001 [CRK], GSTEN00026698G001 [CRK], GSTEN00011655G001 [CRK]).
  GSTEN00019882G001 [JNK]/GSTEN00014434G001 [JNK]/GSTEN00030625G001 [JNK] phosphorylates GSTEN00020512G001 [JUN] group (GSTEN00020512G001 [JUN], GSTEN00015028G001 [JUN], GSTEN00013845G001 [JUN], GSTEN00030333G001 [FOS]), GSTEN00019308G001 [JUND], GSTEN00003483G001 [ELK1] and GSTEN00019217G001 [TP53].
  GSTEN00019882G001 [JNK]/GSTEN00014434G001 [JNK]/GSTEN00030625G001 [JNK] inhibits GSTEN00004162G001 [NFATC1] and GSTEN00021435G001 [NFATC3] by phosphorylation.
  GSTEN00009662G001 [PPP3C] group (GSTEN00009662G001 [PPP3C], GSTEN00019008G001 [PPP3C], GSTEN00034888G001 [PPP3C], GSTEN00013810G001 [PPP3C], GSTEN00010354G001 [PPP3C], GSTEN00018677G001 [PPP3R], GSTEN00007813G001 [PPP3R]) dephosphorylates GSTEN00004162G001 [NFATC1] and GSTEN00021435G001 [NFATC3].
  The complex of GSTEN00004148G001 [SRF]/GSTEN00025109G001 [SRF] + GSTEN00014173G001 [ELK4] + GSTEN00003483G001 [ELK1] induces expression of GSTEN00030333G001 [FOS].
  GSTEN00004148G001 [SRF]/GSTEN00025109G001 [SRF] binds GSTEN00003483G001 [ELK1] and GSTEN00014173G001 [ELK4].
  GSTEN00009736G001 [RAC1] group (GSTEN00009736G001 [RAC1], GSTEN00024153G001 [RAC1], GSTEN00023599G001 [CDC42], GSTEN00004992G001 [CDC42], GSTEN00014160G001 [CDC42], GSTEN00034813G001 [RAC2]) activates GSTEN00005875G001 [PAK1] group (GSTEN00005875G001 [PAK1], GSTEN00035962G001 [PAK2], GSTEN00032714G001 [PAK2], GSTEN00013203G001 [PAK2]).
  GSTEN00005875G001 [PAK1] group phosphorylates GSTEN00003091G001 [MAP3K2] group (GSTEN00003091G001 [MAP3K2], GSTEN00031843G001 [MAP3K2], GSTEN00023918G001 [MAP3K3], GSTEN00027814G001 [MAP3K3]).
  GSTEN00035806G001 [MAP3K9]/GSTEN00014792G001 [MAP3K10]/GSTEN00031546G001 [MLK4] phosphorylates GSTEN00026353G001 [MAP2K7].
  GSTEN00026353G001 [MAP2K7] binds GSTEN00021804G001 [MAPK8IP3].
  GSTEN00026353G001 [MAP2K7] phosphorylates GSTEN00019882G001 [JNK]/GSTEN00014434G001 [JNK]/GSTEN00030625G001 [JNK].
  GSTEN00016563G001 [MAP3K8] phosphorylates GSTEN00022300G001 [MAP3K14]/GSTEN00021996G001 [MAP3K14], GSTEN00022283G001 [IKBKA] group (GSTEN00022283G001 [IKBKA], GSTEN00030651G001 [IKBKA], GSTEN00029571G001 [IKBKB], GSTEN00004906G001 [IKBKG]), GSTEN00016020G001 [MAP2K1] and GSTEN00004843G001 [MAP2K2].
  GSTEN00022283G001 [IKBKA] group acts indirectly on GSTEN00003769G001 [NFKB1] group (GSTEN00003769G001 [NFKB1], GSTEN00003770G001 [NFKB1], GSTEN00024998G001 [NFKB2], GSTEN00001997G001 [RELA], GSTEN00000890G001 [RELA], GSTEN00005456G001 [RELA], GSTEN00014803G001 [RELB]).
  GSTEN00022300G001 [MAP3K14]/GSTEN00021996G001 [MAP3K14] acts indirectly on GSTEN00003769G001 [NFKB1] group.
  GSTEN00022300G001 [MAP3K14]/GSTEN00021996G001 [MAP3K14] phosphorylates GSTEN00022283G001 [IKBKA] group.
  GSTEN00022201G001 [PPM1A]/GSTEN00032227G001 [PPM1A]/GSTEN00014819G001 [PPM1A] inhibits GSTEN00018597G001 [MAP2K6], GSTEN00026353G001 [MAP2K7] and GSTEN00021736G001 [MAP2K4]/GSTEN00021246G001 [MAP2K4] by dephosphorylation.
  GSTEN00021736G001 [MAP2K4]/GSTEN00021246G001 [MAP2K4] binds GSTEN00021804G001 [MAPK8IP3], GSTEN00002679G001 [CRK] group, GSTEN00008691G001 [FLNA] and GSTEN00021161G001 [ARRB]/GSTEN00006671G001 [ARRB]/GSTEN00014682G001 [ARRB].
  GSTEN00021736G001 [MAP2K4]/GSTEN00021246G001 [MAP2K4] phosphorylates GSTEN00019882G001 [JNK]/GSTEN00014434G001 [JNK]/GSTEN00030625G001 [JNK].
  GSTEN00018597G001 [MAP2K6] phosphorylates GSTEN00001777G001 [P38] group (GSTEN00001777G001 [P38], GSTEN00015915G001 [P38], GSTEN00028159G001 [P38], GSTEN00020585G001 [P38], GSTEN00006610G001 [P38], GSTEN00013269G001 [P38], GSTEN00013270G001 [P38]).
  GSTEN00001777G001 [P38] group phosphorylates GSTEN00003483G001 [ELK1], GSTEN00019217G001 [TP53], GSTEN00014173G001 [ELK4], GSTEN00013575G001 [DDIT3], GSTEN00030422G001 [MAX], GSTEN00025373G001 [MEF2C]/GSTEN00028730G001 [MEF2C], GSTEN00030940G001 [MAPKAPK5], GSTEN00014009G001 [MAPKAPK2]/GSTEN00027280G001 [MAPKAPK3]/GSTEN00013642G001 [MAPKAPK3] and GSTEN00035718G001 [RPS6KA5]/GSTEN00030003G001 [RPS6KA4].
  GSTEN00035718G001 [RPS6KA5]/GSTEN00030003G001 [RPS6KA4] phosphorylates GSTEN00021675G001 [ATF4].
  GSTEN00014009G001 [MAPKAPK2]/GSTEN00027280G001 [MAPKAPK3]/GSTEN00013642G001 [MAPKAPK3] phosphorylates GSTEN00016260G001 [HSPB1]/GSTEN00029064G001 [HSPB1] and GSTEN00021675G001 [ATF4].
  GSTEN00030940G001 [MAPKAPK5] phosphorylates GSTEN00016260G001 [HSPB1]/GSTEN00029064G001 [HSPB1].
  GSTEN00018222G001 [MAPK8IP1] group (GSTEN00018222G001 [MAPK8IP1], GSTEN00008510G001 [MAPK8IP1], GSTEN00033315G001 [MAPK8IP2], GSTEN00033316G001 [MAPK8IP2]) binds GSTEN00019882G001 [JNK]/GSTEN00014434G001 [JNK]/GSTEN00030625G001 [JNK], GSTEN00026353G001 [MAP2K7] and GSTEN00006262G001 [MAP3K11].
  GSTEN00006262G001 [MAP3K11] binds GSTEN00021804G001 [MAPK8IP3].
  GSTEN00006262G001 [MAP3K11] phosphorylates GSTEN00026353G001 [MAP2K7].
  GSTEN00028595G001 [DUSP2S] group (GSTEN00028595G001 [DUSP2S], GSTEN00024767G001 [DUSP2S], GSTEN00020021G001 [DUSP2S], GSTEN00005061G001 [DUSP2S], GSTEN00012867G001 [DUSP2S], GSTEN00027610G001 [DUSP2S], GSTEN00023717G001 [DUSP2S], GSTEN00030399G001 [DUSP10]) inhibits GSTEN00019882G001 [JNK]/GSTEN00014434G001 [JNK]/GSTEN00030625G001 [JNK] and GSTEN00001777G001 [P38] group by dephosphorylation.
  GSTEN00035186G001 [TGFB1] group (GSTEN00035186G001 [TGFB1], GSTEN00011872G001 [TGFB2], GSTEN00031190G001 [TGFB2], GSTEN00032323G001 [TGFB3], GSTEN00030322G001 [TGFB3]) activates GSTEN00012314G001 [TGFBR2] group (GSTEN00012314G001 [TGFBR2], GSTEN00025846G001 [TGFBR2], GSTEN00035878G001 [TGFBR2], GSTEN00000177G001 [TGFBR1], GSTEN00000178G001 [TGFBR1], GSTEN00035077G001 [TGFBR1]).
  GSTEN00012314G001 [TGFBR2] group activates GSTEN00033726G001 [DAXX].
  GSTEN00015334G001 [TNFRSF1A] is linked to GSTEN00017689G001 [TRADD] (relation type not given).
  GSTEN00017689G001 [TRADD] activates GSTEN00025207G001 [TRAF2]/GSTEN00020052G001 [TRAF2]/GSTEN00017168G001 [TRAF2].
  GSTEN00017689G001 [TRADD] indirectly activates GSTEN00013715G001 [CASP3].
  GSTEN00013715G001 [CASP3] activates GSTEN00009280G001 [STK4]/GSTEN00017365G001 [STK3] and GSTEN00005875G001 [PAK1] group.
  GSTEN00025207G001 [TRAF2]/GSTEN00020052G001 [TRAF2]/GSTEN00017168G001 [TRAF2] activates GSTEN00008453G001 [MAP4K2] and GSTEN00034825G001 [MAP3K7IP1].
  GSTEN00034825G001 [MAP3K7IP1] activates GSTEN00010129G001 [MAP3K7].
  GSTEN00010129G001 [MAP3K7] phosphorylates GSTEN00022300G001 [MAP3K14]/GSTEN00021996G001 [MAP3K14], GSTEN00022283G001 [IKBKA] group, GSTEN00018597G001 [MAP2K6] and GSTEN00006817G001 [NLK]/GSTEN00004800G001 [NLK].
  GSTEN00009038G001 [IRAK1]/GSTEN00029683G001 [IRAK4] indirectly activates GSTEN00018197G001 [TRAF6].
  GSTEN00018197G001 [TRAF6] binds GSTEN00034825G001 [MAP3K7IP1].
  GSTEN00023658G001 [MAP3K12]/GSTEN00027624G001 [MAP3K12]/GSTEN00030516G001 [MAP3K13] phosphorylates GSTEN00026353G001 [MAP2K7].
  GSTEN00031439G001 [ZAK]/GSTEN00020952G001 [ZAK] phosphorylates GSTEN00026353G001 [MAP2K7].
  GSTEN00003798G001 [AKT] group (GSTEN00003798G001 [AKT], GSTEN00016324G001 [AKT], GSTEN00009507G001 [AKT], GSTEN00007800G001 [AKT]) inhibits GSTEN00021736G001 [MAP2K4]/GSTEN00021246G001 [MAP2K4] by phosphorylation.
  GSTEN00003441G001 [PTPRR] group inhibits GSTEN00019882G001 [JNK]/GSTEN00014434G001 [JNK]/GSTEN00030625G001 [JNK] and GSTEN00001777G001 [P38] group by dephosphorylation.
  GSTEN00013393G001 [GADD45] group (GSTEN00013393G001 [GADD45], GSTEN00030892G001 [GADD45], GSTEN00004743G001 [GADD45], GSTEN00004790G001 [GADD45], GSTEN00031910G001 [GADD45]) activates GSTEN00030726G001 [MAP3K4].
  GSTEN00030726G001 [MAP3K4] activates GSTEN00018597G001 [MAP2K6] by phosphorylation.
  GSTEN00003790G001 [MAP3K7IP2] binds GSTEN00018197G001 [TRAF6].
  GSTEN00003790G001 [MAP3K7IP2] activates GSTEN00010129G001 [MAP3K7].
  GSTEN00007940G001 [ECSIT] binds GSTEN00018197G001 [TRAF6].
  GSTEN00007195G001 [TAO]/GSTEN00030054G001 [TAO]/GSTEN00017262G001 [TAO] activates GSTEN00018597G001 [MAP2K6] by phosphorylation.
  GSTEN00014338G001 [PPM1B]/GSTEN00009552G001 [PPM1B] inhibits GSTEN00010129G001 [MAP3K7] by dephosphorylation.
  GSTEN00018103G001 [MAP2K5] phosphorylates GSTEN00028301G001 [MAPK7].
  GSTEN00028301G001 [MAPK7] phosphorylates GSTEN00013617G001 [NR4A1]/GSTEN00023538G001 [NR4A1].

[Genes]
  GSTEN00023728G001: unnamed protein product [K04344]
  GSTEN00021312G001: unnamed protein product [K04344]
  GSTEN00009266G001: unnamed protein product [K04849]
  GSTEN00022583G001: unnamed protein product [K04851]
  GSTEN00027380G001: unnamed protein product [K04851]
  GSTEN00016193G001: unnamed protein product [K04852]
  GSTEN00028843G001: unnamed protein product [K04852]
  GSTEN00026488G001: unnamed protein product [K04853]
  GSTEN00023513G001: unnamed protein product [K04853]
  GSTEN00013197G001: unnamed protein product [K04854]
  GSTEN00021853G001: unnamed protein product [K04855]
  GSTEN00034807G001: unnamed protein product [K04856]
  GSTEN00023741G001: unnamed protein product [K04856]
  GSTEN00028107G001: unnamed protein product [K04857]
  GSTEN00015785G001: unnamed protein product [K04857]
  GSTEN00035534G001: unnamed protein product [K04858]
  GSTEN00020826G001: unnamed protein product [K04858]
  GSTEN00027409G001: unnamed protein product [K04859]
  GSTEN00027514G001: unnamed protein product [K04859]
  GSTEN00027968G001: unnamed protein product [K04860]
  GSTEN00027377G001: unnamed protein product [K04860]
  GSTEN00007786G001: unnamed protein product [K04861]
  GSTEN00014505G001: unnamed protein product [K04861]
  GSTEN00004325G001: unnamed protein product [K04862]
  GSTEN00031767G001: unnamed protein product [K04863]
  GSTEN00028127G001: unnamed protein product [K04864]
  GSTEN00029194G001: unnamed protein product [K04865]
  GSTEN00027037G001: unnamed protein product [K04865]
  GSTEN00001995G001: unnamed protein product [K04866]
  GSTEN00022457G001: unnamed protein product [K04866]
  GSTEN00038173G001: unnamed protein product [K04866]
  GSTEN00034821G001: unnamed protein product [K04867]
  GSTEN00021237G001: unnamed protein product [K04867]
  GSTEN00021868G001: unnamed protein product [K04868]
  GSTEN00022459G001: unnamed protein product [K04869]
  GSTEN00026371G001: unnamed protein product [K04870]
  GSTEN00015423G001: unnamed protein product [K04871]
  GSTEN00033733G001: unnamed protein product [K04871]
  GSTEN00015421G001: unnamed protein product [K04872]
  GSTEN00033735G001: unnamed protein product [K04872]
  GSTEN00015422G001: unnamed protein product [K04873]
  GSTEN00033734G001: unnamed protein product [K04873]
  GSTEN00019760G001: unnamed protein product [K04345; EC 2.7.11.11]
  GSTEN00026232G001: unnamed protein product [K04345; EC 2.7.11.11]
  GSTEN00022860G001: unnamed protein product [K04345; EC 2.7.11.11]
  GSTEN00016205G001: unnamed protein product [K04345; EC 2.7.11.11]
  GSTEN00009847G001: unnamed protein product [K19662; EC 2.7.11.13]
  GSTEN00021867G001: unnamed protein product [K19662; EC 2.7.11.13]
  GSTEN00015420G001: unnamed protein product [K19663; EC 2.7.11.13]
  GSTEN00015763G001: unnamed protein product [K04346]
  GSTEN00013392G001: unnamed protein product [K04347]
  GSTEN00009662G001: unnamed protein product [K04348; EC 3.1.3.16]
  GSTEN00019008G001: unnamed protein product [K04348; EC 3.1.3.16]
  GSTEN00034888G001: unnamed protein product [K04348; EC 3.1.3.16]
  GSTEN00013810G001: unnamed protein product [K04348; EC 3.1.3.16]
  GSTEN00010354G001: unnamed protein product [K04348; EC 3.1.3.16]
  GSTEN00018677G001: unnamed protein product [K06268]
  GSTEN00007813G001: unnamed protein product [K06268]
  GSTEN00021454G001: unnamed protein product [K04349]
  GSTEN00035642G001: unnamed protein product [K04349]
  GSTEN00025307G001: unnamed protein product [K12326]
  GSTEN00028605G001: unnamed protein product [K12326]
  GSTEN00028606G001: unnamed protein product [K12326]
  GSTEN00035197G001: unnamed protein product [K04350]
  GSTEN00032355G001: unnamed protein product [K04350]
  GSTEN00001427G001: unnamed protein product [K12361]
  GSTEN00024432G001: unnamed protein product [K08018]
  GSTEN00028720G001: unnamed protein product [K04352]
  GSTEN00013536G001: unnamed protein product [K04353]
  GSTEN00023474G001: unnamed protein product [K04353]
  GSTEN00012332G001: unnamed protein product [K07836]
  GSTEN00024402G001: unnamed protein product [K04357]
  GSTEN00027441G001: unnamed protein product [K08774]
  GSTEN00017026G001: unnamed protein product [K18496]
  GSTEN00033767G001: unnamed protein product [K18496]
  GSTEN00024480G001: unnamed protein product [K18497]
  GSTEN00030976G001: unnamed protein product [K04358]
  GSTEN00005561G001: unnamed protein product [K04358]
  GSTEN00005197G001: unnamed protein product [K04358]
  GSTEN00021543G001: unnamed protein product [K04358]
  GSTEN00012081G001: unnamed protein product [K04358]
  GSTEN00005377G001: unnamed protein product [K04358]
  GSTEN00020123G001: unnamed protein product [K04358]
  GSTEN00016775G001: unnamed protein product [K04358]
  GSTEN00017034G001: unnamed protein product [K04358]
  GSTEN00019182G001: unnamed protein product [K04358]
  GSTEN00024466G001: unnamed protein product [K04358]
  GSTEN00029595G001: unnamed protein product [K04358]
  GSTEN00035824G001: unnamed protein product [K04358]
  GSTEN00026526G001: unnamed protein product [K04358]
  GSTEN00017348G001: unnamed protein product [K04358]
  GSTEN00021542G001: unnamed protein product [K22428]
  GSTEN00016774G001: unnamed protein product [K22428]
  GSTEN00033889G001: unnamed protein product [K02582]
  GSTEN00027982G001: unnamed protein product [K02582]
  GSTEN00007157G001: unnamed protein product [K04355]
  GSTEN00014675G001: unnamed protein product [K04526]
  GSTEN00008749G001: unnamed protein product [K04526]
  GSTEN00023793G001: unnamed protein product [K05459]
  GSTEN00019790G001: unnamed protein product [K13769]
  GSTEN00034853G001: unnamed protein product [K04359]
  GSTEN00033366G001: unnamed protein product [K04359]
  GSTEN00034840G001: unnamed protein product [K17386]
  GSTEN00024421G001: unnamed protein product [K05450]
  GSTEN00009365G001: unnamed protein product [K05450]
  GSTEN00025637G001: unnamed protein product [K05461]
  GSTEN00012177G001: unnamed protein product [K05448]
  GSTEN00017362G001: unnamed protein product [K05448]
  GSTEN00020306G001: unnamed protein product [K16859]
  GSTEN00006242G001: unnamed protein product [K05449]
  GSTEN00035532G001: unnamed protein product [K05460]
  GSTEN00020823G001: unnamed protein product [K05460]
  GSTEN00032925G001: unnamed protein product [K05465]
  GSTEN00017520G001: unnamed protein product [K05466]
  GSTEN00030667G001: unnamed protein product [K05466]
  GSTEN00032578G001: unnamed protein product [K05462]
  GSTEN00032580G001: unnamed protein product [K05462]
  GSTEN00035674G001: unnamed protein product [K05462]
  GSTEN00033951G001: unnamed protein product [K05462]
  GSTEN00030897G001: unnamed protein product [K05462]
  GSTEN00008283G001: unnamed protein product [K05462]
  GSTEN00017238G001: unnamed protein product [K05452]
  GSTEN00029381G001: unnamed protein product [K05452]
  GSTEN00027733G001: unnamed protein product [K25414]
  GSTEN00025328G001: unnamed protein product [K04361; EC 2.7.10.1]
  GSTEN00025331G001: unnamed protein product [K04361; EC 2.7.10.1]
  GSTEN00027642G001: unnamed protein product [K04361; EC 2.7.10.1]
  GSTEN00035042G001: unnamed protein product [K05083; EC 2.7.10.1]
  GSTEN00028067G001: unnamed protein product [K05084; EC 2.7.10.1]
  GSTEN00027265G001: unnamed protein product [K05084; EC 2.7.10.1]
  GSTEN00030469G001: unnamed protein product [K05085; EC 2.7.10.1]
  GSTEN00015851G001: unnamed protein product [K05085; EC 2.7.10.1]
  GSTEN00034863G001: unnamed protein product [K04362; EC 2.7.10.1]
  GSTEN00025402G001: unnamed protein product [K04362; EC 2.7.10.1]
  GSTEN00025098G001: unnamed protein product [K05093; EC 2.7.10.1]
  GSTEN00023332G001: unnamed protein product [K05094; EC 2.7.10.1]
  GSTEN00014622G001: unnamed protein product [K05095; EC 2.7.10.1]
  GSTEN00035027G001: unnamed protein product [K02583]
  GSTEN00034081G001: unnamed protein product [K02583]
  GSTEN00019520G001: unnamed protein product [K03176; EC 2.7.10.1]
  GSTEN00029370G001: unnamed protein product [K04360; EC 2.7.10.1]
  GSTEN00014464G001: unnamed protein product [K04360; EC 2.7.10.1]
  GSTEN00027765G001: unnamed protein product [K04527; EC 2.7.10.1]
  GSTEN00028880G001: unnamed protein product [K04527; EC 2.7.10.1]
  GSTEN00035595G001: unnamed protein product [K05087; EC 2.7.10.1]
  GSTEN00022424G001: unnamed protein product [K05087; EC 2.7.10.1]
  GSTEN00032764G001: unnamed protein product [K04363; EC 2.7.10.1]
  GSTEN00026578G001: unnamed protein product [K05089; EC 2.7.10.1]
  GSTEN00014570G001: unnamed protein product [K05089; EC 2.7.10.1]
  GSTEN00014572G001: unnamed protein product [K05090; EC 2.7.10.1]
  GSTEN00026580G001: unnamed protein product [K05090; EC 2.7.10.1]
  GSTEN00006766G001: unnamed protein product [K05091; EC 2.7.10.1]
  GSTEN00032762G001: unnamed protein product [K05091; EC 2.7.10.1]
  GSTEN00023864G001: unnamed protein product [K05096; EC 2.7.10.1]
  GSTEN00031226G001: unnamed protein product [K05096; EC 2.7.10.1]
  GSTEN00017100G001: unnamed protein product [K05097; EC 2.7.10.1]
  GSTEN00032761G001: unnamed protein product [K05098; EC 2.7.10.1]
  GSTEN00029819G001: unnamed protein product [K05099; EC 2.7.10.1]
  GSTEN00020611G001: unnamed protein product [K05103; EC 2.7.10.1]
  GSTEN00027500G001: unnamed protein product [K05103; EC 2.7.10.1]
  GSTEN00024538G001: unnamed protein product [K05126; EC 2.7.10.1]
  GSTEN00006471G001: unnamed protein product [K04364]
  GSTEN00018287G001: unnamed protein product [K03099]
  GSTEN00035791G001: unnamed protein product [K03099]
  GSTEN00008944G001: unnamed protein product [K03099]
  GSTEN00003165G001: unnamed protein product [K02833]
  GSTEN00021499G001: unnamed protein product [K02833]
  GSTEN00022812G001: unnamed protein product [K07827]
  GSTEN00017804G001: unnamed protein product [K07830]
  GSTEN00014485G001: unnamed protein product [K07831]
  GSTEN00020048G001: unnamed protein product [K08845; EC 2.7.11.1]
  GSTEN00013902G001: unnamed protein product [K04365; EC 2.7.11.1]
  GSTEN00023725G001: unnamed protein product [K04366; EC 2.7.11.1]
  GSTEN00016020G001: unnamed protein product [K04368; EC 2.7.12.2]
  GSTEN00004843G001: unnamed protein product [K04369; EC 2.7.12.2]
  GSTEN00013453G001: unnamed protein product [K04370]
  GSTEN00028566G001: unnamed protein product [K04371; EC 2.7.11.24]
  GSTEN00021811G001: unnamed protein product [K04371; EC 2.7.11.24]
  GSTEN00019259G001: unnamed protein product [K04372; EC 2.7.11.1]
  GSTEN00012634G001: unnamed protein product [K04372; EC 2.7.11.1]
  GSTEN00032087G001: unnamed protein product [K04373; EC 2.7.11.1]
  GSTEN00029331G001: unnamed protein product [K04373; EC 2.7.11.1]
  GSTEN00025809G001: unnamed protein product [K04373; EC 2.7.11.1]
  GSTEN00021675G001: unnamed protein product [K04374]
  GSTEN00003483G001: unnamed protein product [K04375]
  GSTEN00014173G001: unnamed protein product [K04376]
  GSTEN00031807G001: unnamed protein product [K04377]
  GSTEN00004148G001: unnamed protein product [K04378]
  GSTEN00025109G001: unnamed protein product [K04378]
  GSTEN00030333G001: unnamed protein product [K04379]
  GSTEN00022291G001: unnamed protein product [K04380]
  GSTEN00018347G001: unnamed protein product [K04381]
  GSTEN00006129G001: unnamed protein product [K04381]
  GSTEN00023831G001: unnamed protein product [K04381]
  GSTEN00033633G001: unnamed protein product [K16342; EC 3.1.1.4]
  GSTEN00035186G001: unnamed protein product [K13375]
  GSTEN00011872G001: unnamed protein product [K13376]
  GSTEN00031190G001: unnamed protein product [K13376]
  GSTEN00032323G001: unnamed protein product [K13377]
  GSTEN00030322G001: unnamed protein product [K13377]
  GSTEN00015334G001: unnamed protein product [K03158]
  GSTEN00021168G001: unnamed protein product [K04723]
  GSTEN00000177G001: unnamed protein product [K04674; EC 2.7.11.30]
  GSTEN00000178G001: unnamed protein product [K04674; EC 2.7.11.30]
  GSTEN00035077G001: unnamed protein product [K04674; EC 2.7.11.30]
  GSTEN00012314G001: unnamed protein product [K04388; EC 2.7.11.30]
  GSTEN00025846G001: unnamed protein product [K04388; EC 2.7.11.30]
  GSTEN00035878G001: unnamed protein product [K04388; EC 2.7.11.30]
  GSTEN00009736G001: unnamed protein product [K04392]
  GSTEN00024153G001: unnamed protein product [K04392]
  GSTEN00034813G001: unnamed protein product [K07860]
  GSTEN00023599G001: unnamed protein product [K04393]
  GSTEN00004992G001: unnamed protein product [K04393]
  GSTEN00014160G001: unnamed protein product [K04393]
  GSTEN00017689G001: unnamed protein product [K03171]
  GSTEN00013715G001: unnamed protein product [K02187; EC 3.4.22.56]
  GSTEN00025207G001: unnamed protein product [K03173; EC 2.3.2.27]
  GSTEN00020052G001: unnamed protein product [K03173; EC 2.3.2.27]
  GSTEN00017168G001: unnamed protein product [K03173; EC 2.3.2.27]
  GSTEN00033726G001: unnamed protein product [K02308]
  GSTEN00009038G001: unnamed protein product [K04730; EC 2.7.11.1]
  GSTEN00029683G001: unnamed protein product [K04733; EC 2.7.11.1]
  GSTEN00018197G001: unnamed protein product [K03175; EC 2.3.2.27]
  GSTEN00013393G001: unnamed protein product [K04402]
  GSTEN00030892G001: unnamed protein product [K04402]
  GSTEN00004743G001: unnamed protein product [K04402]
  GSTEN00004790G001: unnamed protein product [K04402]
  GSTEN00031910G001: unnamed protein product [K04402]
  GSTEN00034825G001: unnamed protein product [K04403]
  GSTEN00003790G001: unnamed protein product [K04404]
  GSTEN00007940G001: unnamed protein product [K04405]
  GSTEN00029186G001: unnamed protein product [K04407; EC 2.7.11.1]
  GSTEN00005875G001: unnamed protein product [K04409; EC 2.7.11.1]
  GSTEN00035962G001: unnamed protein product [K04410; EC 2.7.11.1]
  GSTEN00032714G001: unnamed protein product [K04410; EC 2.7.11.1]
  GSTEN00013203G001: unnamed protein product [K04410; EC 2.7.11.1]
  GSTEN00009280G001: unnamed protein product [K04411]
  GSTEN00017365G001: unnamed protein product [K04412]
  GSTEN00008453G001: unnamed protein product [K04414; EC 2.7.11.1]
  GSTEN00016563G001: unnamed protein product [K04415; EC 2.7.11.25]
  GSTEN00006262G001: unnamed protein product [K04419; EC 2.7.11.25]
  GSTEN00003091G001: unnamed protein product [K04420; EC 2.7.11.25]
  GSTEN00031843G001: unnamed protein product [K04420; EC 2.7.11.25]
  GSTEN00023918G001: unnamed protein product [K04421; EC 2.7.11.25]
  GSTEN00027814G001: unnamed protein product [K04421; EC 2.7.11.25]
  GSTEN00035806G001: unnamed protein product [K04417; EC 2.7.11.25]
  GSTEN00014792G001: unnamed protein product [K04418; EC 2.7.11.25]
  GSTEN00031546G001: unnamed protein product [K17534; EC 2.7.11.25]
  GSTEN00023658G001: unnamed protein product [K04423; EC 2.7.11.25]
  GSTEN00027624G001: unnamed protein product [K04423; EC 2.7.11.25]
  GSTEN00030516G001: unnamed protein product [K04422; EC 2.7.11.25]
  GSTEN00031439G001: unnamed protein product [K04424; EC 2.7.11.25]
  GSTEN00020952G001: unnamed protein product [K04424; EC 2.7.11.25]
  GSTEN00010129G001: unnamed protein product [K04427; EC 2.7.11.25]
  GSTEN00030726G001: unnamed protein product [K04428; EC 2.7.11.25]
  GSTEN00007195G001: unnamed protein product [K04429; EC 2.7.11.1]
  GSTEN00030054G001: unnamed protein product [K04429; EC 2.7.11.1]
  GSTEN00017262G001: unnamed protein product [K04429; EC 2.7.11.1]
  GSTEN00021736G001: unnamed protein product [K04430; EC 2.7.12.2]
  GSTEN00021246G001: unnamed protein product [K04430; EC 2.7.12.2]
  GSTEN00026353G001: unnamed protein product [K04431; EC 2.7.12.2]
  GSTEN00018597G001: unnamed protein product [K04433; EC 2.7.12.2]
  GSTEN00018222G001: unnamed protein product [K04434]
  GSTEN00008510G001: unnamed protein product [K04434]
  GSTEN00033315G001: unnamed protein product [K04435]
  GSTEN00033316G001: unnamed protein product [K04435]
  GSTEN00021804G001: unnamed protein product [K04436]
  GSTEN00008691G001: unnamed protein product [K04437]
  GSTEN00002679G001: unnamed protein product [K04438]
  GSTEN00002027G001: unnamed protein product [K04438]
  GSTEN00026698G001: unnamed protein product [K04438]
  GSTEN00011655G001: unnamed protein product [K04438]
  GSTEN00021161G001: unnamed protein product [K04439]
  GSTEN00006671G001: unnamed protein product [K04439]
  GSTEN00014682G001: unnamed protein product [K04439]
  GSTEN00019882G001: unnamed protein product [K04440; EC 2.7.11.24]
  GSTEN00014434G001: unnamed protein product [K04440; EC 2.7.11.24]
  GSTEN00030625G001: unnamed protein product [K04440; EC 2.7.11.24]
  GSTEN00001777G001: unnamed protein product [K04441; EC 2.7.11.24]
  GSTEN00015915G001: unnamed protein product [K04441; EC 2.7.11.24]
  GSTEN00028159G001: unnamed protein product [K04441; EC 2.7.11.24]
  GSTEN00020585G001: unnamed protein product [K04441; EC 2.7.11.24]
  GSTEN00006610G001: unnamed protein product [K04441; EC 2.7.11.24]
  GSTEN00013269G001: unnamed protein product [K04441; EC 2.7.11.24]
  GSTEN00013270G001: unnamed protein product [K04441; EC 2.7.11.24]
  GSTEN00030940G001: unnamed protein product [K04442; EC 2.7.11.1]
  GSTEN00014009G001: unnamed protein product [K04443; EC 2.7.11.1]
  GSTEN00027280G001: unnamed protein product [K04444; EC 2.7.11.1]
  GSTEN00013642G001: unnamed protein product [K04444; EC 2.7.11.1]
  GSTEN00035718G001: unnamed protein product [K04445; EC 2.7.11.1]
  GSTEN00030003G001: unnamed protein product [K16510; EC 2.7.11.1]
  GSTEN00004162G001: unnamed protein product [K04446]
  GSTEN00021435G001: unnamed protein product [K17333]
  GSTEN00020512G001: unnamed protein product [K04448]
  GSTEN00015028G001: unnamed protein product [K04448]
  GSTEN00013845G001: unnamed protein product [K04448]
  GSTEN00019308G001: unnamed protein product [K04449]
  GSTEN00019217G001: unnamed protein product [K04451]
  GSTEN00013575G001: unnamed protein product [K04452]
  GSTEN00030422G001: unnamed protein product [K04453]
  GSTEN00025373G001: unnamed protein product [K04454]
  GSTEN00028730G001: unnamed protein product [K04454]
  GSTEN00016260G001: unnamed protein product [K04455]
  GSTEN00029064G001: unnamed protein product [K04455]
  GSTEN00003798G001: unnamed protein product [K04456; EC 2.7.11.1]
  GSTEN00016324G001: unnamed protein product [K04456; EC 2.7.11.1]
  GSTEN00009507G001: unnamed protein product [K04456; EC 2.7.11.1]
  GSTEN00007800G001: unnamed protein product [K04456; EC 2.7.11.1]
  GSTEN00022201G001: unnamed protein product [K04457; EC 3.1.3.16]
  GSTEN00032227G001: unnamed protein product [K04457; EC 3.1.3.16]
  GSTEN00014819G001: unnamed protein product [K04457; EC 3.1.3.16]
  GSTEN00003441G001: unnamed protein product [K04458; EC 3.1.3.48]
  GSTEN00038501G001: unnamed protein product [K18018; EC 3.1.3.48]
  GSTEN00017097G001: unnamed protein product [K21278; EC 3.1.3.16, 3.1.3.48]
  GSTEN00028595G001: unnamed protein product [K04459; EC 3.1.3.16, 3.1.3.48]
  GSTEN00024767G001: unnamed protein product [K04459; EC 3.1.3.16, 3.1.3.48]
  GSTEN00020021G001: unnamed protein product [K04459; EC 3.1.3.16, 3.1.3.48]
  GSTEN00005061G001: unnamed protein product [K04459; EC 3.1.3.16, 3.1.3.48]
  GSTEN00012867G001: unnamed protein product [K04459; EC 3.1.3.16, 3.1.3.48]
  GSTEN00027610G001: unnamed protein product [K04459; EC 3.1.3.16, 3.1.3.48]
  GSTEN00023717G001: unnamed protein product [K04459; EC 3.1.3.16, 3.1.3.48]
  GSTEN00029811G001: unnamed protein product [K21946; EC 3.1.3.16, 3.1.3.48]
  GSTEN00030399G001: unnamed protein product [K20216; EC 3.1.3.16, 3.1.3.48]
  GSTEN00026928G001: unnamed protein product [K17614; EC 3.1.3.16, 3.1.3.48]
  GSTEN00021067G001: unnamed protein product [K17614; EC 3.1.3.16, 3.1.3.48]
  GSTEN00011148G001: unnamed protein product [K17614; EC 3.1.3.16, 3.1.3.48]
  GSTEN00014338G001: unnamed protein product [K04461; EC 3.1.3.16]
  GSTEN00009552G001: unnamed protein product [K04461; EC 3.1.3.16]
  GSTEN00016340G001: unnamed protein product [K03283]
  GSTEN00034205G001: unnamed protein product [K03283]
  GSTEN00007190G001: unnamed protein product [K03283]
  GSTEN00007191G001: unnamed protein product [K03283]
  GSTEN00007193G001: unnamed protein product [K03283]
  GSTEN00028179G001: unnamed protein product [K03283]
  GSTEN00018103G001: unnamed protein product [K04463; EC 2.7.12.2]
  GSTEN00028301G001: unnamed protein product [K04464; EC 2.7.11.24]
  GSTEN00013617G001: unnamed protein product [K04465]
  GSTEN00023538G001: unnamed protein product [K04465]
  GSTEN00022300G001: unnamed protein product [K04466; EC 2.7.11.25]
  GSTEN00021996G001: unnamed protein product [K04466; EC 2.7.11.25]
  GSTEN00022283G001: unnamed protein product [K04467; EC 2.7.11.10]
  GSTEN00030651G001: unnamed protein product [K04467; EC 2.7.11.10]
  GSTEN00029571G001: unnamed protein product [K07209; EC 2.7.11.10]
  GSTEN00004906G001: unnamed protein product [K07210]
  GSTEN00006817G001: unnamed protein product [K04468; EC 2.7.11.24]
  GSTEN00004800G001: unnamed protein product [K04468; EC 2.7.11.24]
  GSTEN00003769G001: unnamed protein product [K02580]
  GSTEN00003770G001: unnamed protein product [K02580]
  GSTEN00024998G001: unnamed protein product [K04469]
  GSTEN00001997G001: unnamed protein product [K04735]
  GSTEN00000890G001: unnamed protein product [K04735]
  GSTEN00005456G001: unnamed protein product [K04735]
  GSTEN00014803G001: unnamed protein product [K09253]

[Compounds on the reference map, across all species]
Calcium cation; Diacylglycerol; Lipopolysaccharide; 3',5'-Cyclic AMP; D-myo-Inositol 1,4,5-trisphosphate

[Related pathways]
  Phosphatidylinositol signaling system; Cell cycle; p53 signaling pathway; Apoptosis; Wnt signaling pathway
